Organism: Streptosporangium canum. Proteins placed by automatic annotation (unreviewed entries).

Other members. Genes: pup (SAMN05216275_108195, A0A1I3QWF8), prcA (SAMN05216275_108204, A0A1I3QXX4), prcB (SAMN05216275_108203, A0A1I3QY87), pafA (SAMN05216275_108206, A0A1I3QZ97)

Pathway: proteasomal Pup-dependent pathway (protein degradation) in Streptosporangium canum.
